Protein biosynthesis > ribosome biogenesis > large ribosomal subunit (LSU) > LSU proteome > component RPL5
Lotus japonicus, MapMan bin assignment (PLAZA 5.0)

Identifier: 17.1.2.1.3
Parent bin: Protein biosynthesis > ribosome biogenesis > large ribosomal subunit (LSU) > LSU proteome

Genes assigned to this bin (3):
- Lj3g0002302
- Lj5g0014393
- Lj1g0022451
